AGORA2 Gordonia rubripertincta NBRC 101908: Histidine metabolism
Organism: Gordonia rubripertincta NBRC 101908
15 reactions and 31 genes.
Reactions are grouped by the subsystem they have in other AGORA2 strains.

- ATP + 5-Phospho-alpha-D-ribose 1-diphosphate => Diphosphate + 1-(5-Phosphoribosyl)-ATP in the cytoplasm. ATP phosphoribosyltransferase (EC 2.4.2.17), encoded by 1077975.4.3841_1.peg. MetaNetX MNXR68424.
- H2O + 1-(5-Phosphoribosyl)-ATP => H+ + Diphosphate + 1-(5-Phosphoribosyl)-AMP in the cytoplasm. phosphoribosyl-ATP pyrophosphatase (EC 3.6.1.31), encoded by 1077975.4.3842_4.peg. MetaNetX MNXR4426.
- H2O + 1-(5-Phosphoribosyl)-AMP => 1-(5-Phosphoribosyl)-5-[(5-phosphoribosylamino)methylideneamino]imidazole-4-carboxamide in the cytoplasm. phosphoribosyl-AMP cyclohydrolase (EC 3.5.4.19), encoded by 1077975.4.1322_5.peg. MetaNetX MNXR4424.
- 1-(5-Phosphoribosyl)-5-[(5-phosphoribosylamino)methylideneamino]imidazole-4-carboxamide <=> 5-[(5-phospho-1-deoxyribulos-1-ylamino)methylideneamino]-1-(5-phosphoribosyl)imidazole-4-carboxamide in the cytoplasm. 1-(5-phosphoribosyl)-5-[(5-phosphoribosylamino)methylideneamino)imidazole-4-carboxamide isomerase (EC 5.3.1.16), encoded by 1077975.4.1325_6.peg. MetaNetX MNXR4439.
- L-glutamine + 5-[(5-phospho-1-deoxyribulos-1-ylamino)methylideneamino]-1-(5-phosphoribosyl)imidazole-4-carboxamide => 5-Amino-1-(5-Phospho-D-ribosyl)imidazole-4-carboxamide + D-erythro-1-(Imidazol-4-yl)glycerol 3-phosphate + L-glutamate + H+ in the cytoplasm. Imidazole-glycerol-3-phosphate synthase (EC 2.4.2.-), encoded by 1077975.4.1327_7.peg. MetaNetX MNXR31741.
- D-erythro-1-(Imidazol-4-yl)glycerol 3-phosphate => H2O + 3-(Imidazol-4-yl)-2-oxopropyl phosphate in the cytoplasm. imidazoleglycerol-phosphate dehydratase (EC 4.2.1.19), encoded by 1077975.4.1328_8.peg. MetaNetX MNXR3090.
- 2-Oxoglutarate + L-Histidinol phosphate <=> L-glutamate + 3-(Imidazol-4-yl)-2-oxopropyl phosphate in the cytoplasm. Histidinol-phosphate aminotransferase (EC 2.6.1.9), encoded by 1077975.4.1329_9.peg. MetaNetX MNXR31722.
- N-Formimidoyl-L-glutamate + H2O + H+ => Formamide + L-glutamate in the cytoplasm. formimidoylglutamase (EC 3.5.3.8), encoded by g.23931.CDS.4347. MetaNetX MNXR33152.
- H2O + L-Histidinol phosphate => L-Histidinol + phosphate in the cytoplasm. histidinol-phosphatase (EC 3.1.3.15), encoded by 1077975.4.1324_12.peg or 1077975.4.2423_12.peg. MetaNetX MNXR2969.
- H2O + L-Histidinol + 2 NAD+ => 3 H+ + L-histidine + 2 NADH in the cytoplasm. histidinol dehydrogenase (EC 1.1.1.23), encoded by 1077975.4.1330_15.peg. MetaNetX MNXR2968.
- H+ + L-histidine => CO2 + Histamine in the cytoplasm. Histidine Decarboxylase (EC 4.1.1.22, 4.1.1.28), encoded by g.23931.CDS.550. Rhea 20843; KEGG R01167; MetaNetX MNXR100581.
- L-Histidinol + NAD+ <=> H+ + L-Histidinal + NADH in the cytoplasm. L-histidinol:NAD+ oxidoreductase, encoded by g.23931.CDS.1402 or g.23931.CDS.1402. MetaNetX MNXR58251.
- H2O + L-Histidinal + NAD+ => 2 H+ + L-histidine + NADH in the cytoplasm. L-histidinal:NAD+ oxidoreductase, encoded by g.23931.CDS.1402 or g.23931.CDS.1402. MetaNetX MNXR59227.
- H2O + imidazole-4-acetaldehyde + NAD+ => 2 H+ + imidazol-4-ylacetate + NADH in the cytoplasm. Imidazole Acetaldeyde Dehydrogenase (EC 1.2.1.3), encoded by g.23931.CDS.2676 or g.23931.CDS.3321 or g.23931.CDS.2413 or g.23931.CDS.3195 or g.23931.CDS.3607 or g.23931.CDS.4257 or g.23931.CDS.4695 or g.23931.CDS.3524 or g.23931.CDS.1812 or g.23931.CDS.3733 or g.23931.CDS.4250 or g.23931.CDS.3345 or g.23931.CDS.1051 or g.23931.CDS.949 or g.23931.CDS.1394 or g.23931.CDS.1893. Rhea 31062; KEGG R04065; MetaNetX MNXR95745.
- H2O + Indole-3-acetamide => indole-3-acetate + Ammonium in the cytoplasm. iad[c] amidohydrolase (EC 3.5.1.4), encoded by g.23931.CDS.197 or g.23931.CDS.918. MetaNetX MNXR81679.